Fatty acid beta-oxidation in Dyella tabacisoli

Class: Lipid metabolism. Proteins placed by automatic annotation (unreviewed entries).

Member: long-chain-acyl-CoA dehydrogenase (EC 1.3.8.8); medium-chain acyl-CoA dehydrogenase (EC 1.3.8.7). Genes: DVJ77_16870 (A0A369UQG0)
  a long-chain 2,3-saturated fatty acyl-CoA + oxidized [electron-transfer flavoprotein] + H(+) = a long-chain (2E)-enoyl-CoA + reduced [electron-transfer flavoprotein] [RHEA:17721]
  a medium-chain 2,3-saturated fatty acyl-CoA + oxidized [electron-transfer flavoprotein] + H(+) = a medium-chain (2E)-enoyl-CoA + reduced [electron-transfer flavoprotein] [RHEA:14477]
Member: 3-hydroxyacyl-CoA dehydrogenase (EC 1.1.1.35). Genes: DVJ77_13225 (A0A369UNR9), DVJ77_01425 (A0A369UUK8)
  a (3S)-3-hydroxyacyl-CoA + NAD(+) = a 3-oxoacyl-CoA + NADH + H(+) [RHEA:22432]
